UDP-alpha-D-glucuronate biosynthesis in Pseudalgibacter alginicilyticus

Class: Nucleotide-sugar biosynthesis. Proteins placed by automatic annotation (unreviewed entries).

Sub-pathway: UDP-alpha-D-glucuronate from UDP-alpha-D-glucose
Step 1 of 1: UDP-glucose 6-dehydrogenase (EC 1.1.1.22). Genes: APS56_02125 (A0A0P0CI32)
  UDP-alpha-D-glucose + 2 NAD(+) + H2O = UDP-alpha-D-glucuronate + 2 NADH + 3 H(+) [RHEA:23596]
